Pyridoxine 5'-phosphate biosynthesis in Gluconacetobacter aggeris

Class: Cofactor biosynthesis. Proteins placed by automatic annotation (unreviewed entries).

Sub-pathway: pyridoxine 5'-phosphate from D-erythrose 4-phosphate
Step 4 of 5: 4-hydroxythreonine-4-phosphate dehydrogenase (EC 1.1.1.262). Genes: pdxA (HLH36_01955, A0A7W4IQW4)
  4-(phosphooxy)-L-threonine + NAD(+) = 3-amino-2-oxopropyl phosphate + CO2 + NADH [RHEA:32275]
Step 5 of 5: pyridoxine 5'-phosphate synthase (EC 2.6.99.2). Genes: pdxJ (HLH36_01950, A0A7W4IQD4)
  3-amino-2-oxopropyl phosphate + 1-deoxy-D-xylulose 5-phosphate = pyridoxine 5'-phosphate + phosphate + 2 H2O + H(+) [RHEA:15265]
